# Streptomycin biosynthesis - Pengzhenrongella phosphoraccumulans
KEGG pathway pphp00521
Organism: Pengzhenrongella phosphoraccumulans (Prokaryotes > Bacteria > Actinomycetota > Pengzhenrongella)
The steps and any description are KEGG's general ones. This genome's genes are matched to them by orthology.
Class: Metabolism > Biosynthesis of other secondary metabolites

[dTDP-L-Rha biosynthesis, Glc-1P => dTDP-L-Rha (module M00793, complete in this genome)]
(1) D-Glucose 1-phosphate => dTDP-glucose. dTTP + D-Glucose 1-phosphate <=> Diphosphate + dTDP-glucose (R02328, EC 2.7.7.24). Catalysed by glucose-1-phosphate thymidylyltransferase: rfbA (VTA80_14290), rfbA (VTA80_14335).
(2) dTDP-glucose => dTDP-4-oxo-6-deoxy-D-glucose. dTDP-glucose <=> dTDP-4-oxo-6-deoxy-D-glucose + H2O (R06513, EC 4.2.1.46). Catalysed by dTDP-glucose 4,6-dehydratase: rfbB (VTA80_14100).
(3) dTDP-4-oxo-6-deoxy-D-glucose <=> dTDP-4-dehydro-beta-L-rhamnose (R06514, EC 5.1.3.13). Catalysed by dTDP-4-dehydrorhamnose 3,5-epimerase: rfbC (VTA80_14205).
(4) dTDP-4-dehydro-beta-L-rhamnose => dTDP-L-rhamnose. dTDP-L-rhamnose + NADP+ <=> dTDP-4-dehydro-beta-L-rhamnose + NADPH + H+ (R02777, EC 1.1.1.133). Catalysed by dTDP-4-dehydrorhamnose reductase: rfbD (VTA80_14210).

[Further reactions]
* D-Glucose 1-phosphate <=> D-Glucose 6-phosphate (R08639, EC 5.4.2.2). Catalysed by phosphoglucomutase: pgm (VTA80_08215).
* D-Glucose 6-phosphate <=> 1D-myo-Inositol 3-phosphate (R07324, EC 5.5.1.4). Catalysed by myo-inositol-1-phosphate synthase: VTA80_09310.
* 1D-myo-Inositol 3-phosphate => myo-Inositol. 1D-myo-Inositol 3-phosphate + H2O <=> myo-Inositol + Orthophosphate (R01187, EC 3.1.3.25). Catalysed by myo-inositol-1(or 4)-monophosphatase: VTA80_02345.
* D-Glucose => D-Glucose 6-phosphate. ATP + D-Glucose <=> ADP + D-Glucose 6-phosphate (R00299, EC 2.7.1.2). Catalysed by glucokinase: VTA80_02480, VTA80_15760.

[Modules complete in this genome]
* dTDP-L-Rha biosynthesis, Glc-1P => dTDP-L-Rha (M00793)
